A KEGG organism pathway
Organism: Nitrosopumilus ureiphilus (Prokaryotes > Archaea > Nitrososphaerota > Nitrosopumilus)
Projected from a reference pathway through KEGG orthologs, so not all of it need apply to this organism.

Reactions
D-Glucose 1-phosphate => dTDP-glucose. dTTP + D-Glucose 1-phosphate <=> Diphosphate + dTDP-glucose (R02328, EC 2.7.7.24). Catalysed by glucose-1-phosphate thymidylyltransferase: C5F50_00740.
dTDP-glucose => dTDP-4-oxo-6-deoxy-D-glucose. dTDP-glucose <=> dTDP-4-oxo-6-deoxy-D-glucose + H2O (R06513, EC 4.2.1.46). Catalysed by dTDP-glucose 4,6-dehydratase: rfbB (C5F50_00735).

This pathway is Acarbose and validamycin biosynthesis - Nitrosopumilus ureiphilus.
KEGG pathway nue00525
Class: Metabolism > Biosynthesis of other secondary metabolites
